L-cysteine biosynthesis in Chitinophaga niastensis

Class: Amino-acid biosynthesis. Proteins placed by automatic annotation (unreviewed entries).

Sub-pathway: L-cysteine from L-serine
Step 2 of 2: cysteine synthase (EC 2.5.1.47). Genes: CLV51_103652 (A0A2P8HKC7)
  O-acetyl-L-serine + hydrogen sulfide = L-cysteine + acetate [RHEA:14829]
